A KEGG organism pathway
Organism: Flavobacterium sp. GSB-24 (Prokaryotes > Bacteria > Bacteroidota > Flavobacterium)
Derived from the reference map by orthology, which does not show that the pathway is active here.
Only part of this genome's gene assignments is listed here.

## Genes
- dfrA (FLGSB24_13200): dihydrofolate reductase [K00287; EC 1.5.1.3]
- thyA (FLGSB24_13230): thymidylate synthase [K00560; EC 2.1.1.45]
- glyA (FLGSB24_26830): glycine hydroxymethyltransferase [K00600; EC 2.1.2.1]
- ygfA (FLGSB24_06350): 5-formyltetrahydrofolate cyclo-ligase [K01934; EC 6.3.3.2]

The pathway described above: Folate transport and metabolism - Flavobacterium sp. GSB-24
KEGG pathway flf04981
Class: Organismal Systems > Digestive system
